Nucleotide metabolism

Organism: Bos taurus
Source: Reactome R-BTA-15869; GO: nucleobase-containing small molecule metabolic process (GO:0055086)

Inferred computationally, by protein orthology, from the curated human pathway; names of forms and residue numbers follow that pathway's proteins.

PMID: 8283301, 17266529, 20494131

Part of: Metabolism
Child pathways:
- Nucleotide biosynthesis
- Nucleotide salvage
- Interconversion of nucleotide di- and triphosphates
- Nucleotide catabolism

Participating genes (sub-pathways included) (94): A0A3Q1M913, A0A3Q1N245, A0A3Q1NEX0, ADA, ADK, ADSL, ADSS1, ADSS2, AK1, AK2, AK4, AK5, AK6, AK7, AK8, AK9, AMPD1, AMPD2, APRT, ATIC, BEAN1, CAD, CMPK1, CTPS1, CTPS2, DCK, DCTD, DGUOK, DHODH, DNPH1, DPYS, DTYMK, DUT, ENTPD1, ENTPD2, ENTPD3, ENTPD4, ENTPD5, ENTPD6, ENTPD7, ENTPD8, F1MMR8, F1N549, G3MYD8, G8JKV3, GART, GDA, GMPR, GMPR2, GMPS, GSR, GUK1, HPRT1, IMPDH1, IMPDH2, ITPA, MAPDA, NME1, NME2, NME3, NME4, NME6, NT5C, NT5C1A, NT5C1B, NT5C2, NT5C3A, NT5E, NT5M, NUDT1, NUDT13, NUDT15, NUDT16, NUDT18, NUDT9, PAICS, PNP, PPAT, PUDP, RRM1, RRM2, RRM2B, SAMHD1, TXN, TXNRD1, TYMS, UCK1, UCK2, UCKL1, UMPS, UPB1, UPP1, UPP2, XDH